phytosterol biosynthesis (plants)

Organism: Daucus carota subsp. Sativus
Source: CarrotCyc enzyme list, placed on PMN pathways by enzyme name (computationally predicted pathway/genome database)

Identifier: PWY-2541
Pathway class: Triterpenoid Biosynthesis; Sterol Biosynthesis
Sub-pathways: epoxysqualene biosynthesis
Linked pathways: (2E,6E)-farnesyl diphosphate -> trans, trans-farnesyl diphosphate biosynthesis; campesterol -> brassinosteroid biosynthesis II -> brassinosteroid biosynthesis I
Evidence in the reference record: experimental
References: PMID 15377227, 9927639, 15078327, 10356290, 12215500, 11319028, 12100483

Summary (from the reference record of this pathway):
General Background Sterols are isoprenoid-derived molecules that have essential functions in eukaryotes in general, and in higher plants in particular. In vertebrates cholesterol is by far the major sterol, whereas a mixture of various sterols is present in higher plants: sitosterol (usually predominant), stigmasterol, campesterol, isofucosterol, brassicasterol and cholesterol. Sterols are present in three forms: free sterols (the major form with a free 3β-hydroxyl), steryl esters and steryl glucosides. Free sterols are integral components of the membrane lipid bilayer and thus interact with some molecular species of phosphoglycero(sphingo) lipids. The extent of this interaction plays a functional role in the regulation of membrane fluidity and permeability. Sterols have also been shown to play important roles in embryonic development of vertebrates and the formation of membrane microdomains (rafts), which may constitute signaling centers for multiple pathways [PMID 11278759]. Finally, sterols are precursors of compounds with a high physiological activity such as brassinosteroids, an important class of plant hormones involved in growth and development [PMID 8602526], ecdysteroids in invertebrates [PMID 7791536] and plants, and antheridiol and oogoniols, sexual pheromones of aquatic fungi belonging to the saprolegniale class [PMID 1913877]. In plants: The sterol biosynthesis pathway is essentially linear until reaching 24-methylene lophenol, with a bifurcation downstream of this compound that results in two main pathways leading to 24-methyl- and 24-ethyl-sterols. The simplicity of this pathway is essentially due to i) the relatively high substrate specificity of most enzymes from the postsqualene segment of the biosynthetic chain and ii) to the channeling of substrates/products through microdomains of the endoplasmic reticulum [PMID 15377227]. A number of minor sterols have been detected suggesting that in addition to the main sterol biosynthesis pathway depicted here a number of side pathways exist. Those compounds remain largely undetected until sterol biosynthesis inhibitors are used or genes encoding various enzymes of the biosynthesis pathways are mutated. Our knowledge of the sterol biosynthesis pathway in plants results largely from the study of Arabidopsis thaliana mutants and through detecting the accumulated intermediates and/or functional complementation of the mutant phenotypes with wild type genes. Key Notes on the Enzymes: i) Of the many enzymes involved in the sterol biosynthesis pathway, very few have been purified to homogeneity. Nonetheless many genes encoding those proteins have been cloned in Arabidopsis and have been expressed in heterologous systems where the substrate specificity of the corresponding enzymes has been assessed (see individual comments on particular enzymes). ii) One of the major rate-limiting steps of this pathway is the C-24 methylation of cycloartenol catalyzed by sterol methyltransferases 1 (SMT1). iii) The obtusifoliol 14α-demethylase OBT14DM (CYP51) from Zea mays (corn) has been described as a major potential herbicide target.

Steps:
[epoxysqualene biosynthesis]
1. 2 (2E,6E)-farnesyl diphosphate + NAD(P)H + H+ <=> squalene + 2 diphosphate + NAD(P)+ (EC 2.5.1.21; RXN-13162)
   enzyme: squalene synthase, encoded by DCAR_003647, DCAR_022931, DCAR_022932, DCAR_021828
2. squalene + dioxygen + a reduced [NADPH-hemoprotein reductase] => (3S)-2,3-epoxy-2,3-dihydrosqualene + H2O + an oxidized [NADPH-hemoprotein reductase] (EC 1.14.14.17; SQUALENE-MONOOXYGENASE-RXN)
   enzyme: squalene,NADPH:oxygen oxidoreductase (2,3-epoxidizing), encoded by DCAR_001860, DCAR_012827, DCAR_010798, DCAR_029850, DCAR_026887
3. (3S)-2,3-epoxy-2,3-dihydrosqualene => cycloartenol (EC 5.4.99.8; CYCLOARTENOL-SYNTHASE-RXN)
   enzyme: cycloartenol synthase, encoded by DCAR_014585, DCAR_027840
4. S-adenosyl-L-methionine + cycloartenol => H+ + S-adenosyl-L-homocysteine + 24-methylenecycloartanol (EC 2.1.1.41; RXN-4021)
   no enzyme is linked to this step in the database
5. 24-methylenecycloartanol + NADH + dioxygen + H+ => 4α-hydroxymethyl,4β,14α-dimethyl-9β,19-cyclo-5α-ergost-24(24^1)-en-3β-ol + NAD+ + H2O (EC 1.14.13; RXN-11926)
   no enzyme is linked to this step in the database
6. 4α-hydroxymethyl,4β,14α-dimethyl-9β,19-cyclo-5α-ergost-24(24^1)-en-3β-ol + NADH + dioxygen + H+ => 4α-formyl,4β,14α-dimethyl-9β,19-cyclo-5α-ergost-24(24^1)-en-3β-ol + NAD+ + 2 H2O (EC 1.14.13; RXN-11925)
   no enzyme is linked to this step in the database
7. 4α-formyl,4β,14α-dimethyl-9β,19-cyclo-5α-ergost-24(24^1)-en-3β-ol + NADH + dioxygen => 4α-carboxy-4β,14α-dimethyl-9β,19-cyclo-5α-ergost-24(24^1)-en-3β-ol + NAD+ + H2O (EC 1.14.13; RXN-11927)
   no enzyme is linked to this step in the database
8. 4α-carboxy-4β,14α-dimethyl-9β,19-cyclo-5α-ergost-24(24^1)-en-3β-ol + NAD+ => cycloeucalenone + NADH + CO2 (EC 1.1.1.eh; RXN-11928)
   no enzyme is linked to this step in the database
9. cycloeucalenone + NADPH + H+ => cycloeucalenol + NADP+ (EC 1.1.1.270; RXN-11929)
   no enzyme is linked to this step in the database
10. cycloeucalenol => obtusifoliol (EC 5.5.1.9; CYCLOEUCALENOL-CYCLOISOMERASE-RXN)
   enzyme: cycloeucalenol isomerase, encoded by DCAR_016405, DCAR_021614
11. obtusifoliol + 3 dioxygen + 3 reduced [NADPH-hemoprotein reductase] => 4α-methyl-5α-ergosta-8,14,24(28)-trien-3β-ol + formate + 4 H2O + 3 oxidized [NADPH-hemoprotein reductase] + H+ (EC 1.14.14.154; 1.14.13.70-RXN)
   no enzyme is linked to this step in the database
12. 4α-methyl-5α-ergosta-8,14,24(28)-trien-3β-ol + NADPH + H+ => 4α-methyl-5α-ergosta-8,24-dien-3β-ol + NADP+ (EC 1.3.1.70; RXN-4144)
   no enzyme is linked to this step in the database
13. 4α-methyl-5α-ergosta-8,24-dien-3β-ol => 24-methylenelophenol (EC 5.3.3.5; RXN-4161)
   no enzyme is linked to this step in the database
14. S-adenosyl-L-methionine + 24-methylenelophenol => H+ + 24-ethylidenelophenol + S-adenosyl-L-homocysteine (EC 2.1.1.143; 2.1.1.143-RXN)
   enzyme: sterol 24C methyltransferase, encoded by DCAR_022423, DCAR_022424, DCAR_022425
15. 24-ethylidenelophenol + NADH + dioxygen + H+ => 4α-hydroxymethyl-stigmasta-7,24(24^1)-dien-3β-ol + NAD+ + H2O (EC 1.14.13; RXN-11935)
   no enzyme is linked to this step in the database
16. 4α-hydroxymethyl-stigmasta-7,24(24^1)-dien-3β-ol + NADH + dioxygen + H+ => 4α-formyl-stigmasta-7,24(24^1)-dien-3β-ol + NAD+ + 2 H2O (EC 1.14.13; RXN-11936)
   no enzyme is linked to this step in the database
17. 4α-formyl-stigmasta-7,24(24^1)-dien-3β-ol + NADH + dioxygen => 4α-carboxy-stigmasta-7,24(24^1)-dien-3β-ol + NAD+ + H2O (EC 1.14.13; RXN-11937)
   no enzyme is linked to this step in the database
18. 4α-carboxy-stigmasta-7,24(24^1)-dien-3β-ol + NAD+ => avenastenone + NADH + CO2 (EC 1.1.1.eh; RXN-11938)
   no enzyme is linked to this step in the database
19. avenastenone + NADPH + H+ => avenasterol + NADP+ (EC 1.1.1.270; RXN-11939)
   no enzyme is linked to this step in the database
20. avenasterol + 2 ferrocytochrome b5 + dioxygen + 2 H+ => 5-dehydroavenasterol + 2 ferricytochrome b5 + 2 H2O (EC 1.14.19.20; RXN-4209)
   no enzyme is linked to this step in the database
21. 5-dehydroavenasterol + NADPH + H+ => isofucosterol + NADP+ (EC 1.3.1.21; RXN-4210)
   no enzyme is linked to this step in the database
22. isofucosterol => Δ24-25-sitosterol (RXN-4221)
   no enzyme is linked to this step in the database
23. Δ24-25-sitosterol + H+ + NADPH => sitosterol + NADP+ (RXN-4224)
   no enzyme is linked to this step in the database
24. sitosterol + a reduced [NADPH-hemoprotein reductase] + dioxygen => stigmasterol + an oxidized [NADPH-hemoprotein reductase] + 2 H2O (EC 1.14.19.41; RXN-4243)
   enzyme: C-22 sterol desaturase, encoded by DCAR_027922
25. 24-methylenelophenol + dioxygen + NADH + H+ => 4α-hydroxymethyl-ergosta-7,24(24^1)-dien-3β-ol + NAD+ + H2O (EC 1.14.13; RXN-11930)
   no enzyme is linked to this step in the database
   follows step 13
26. 4α-hydroxymethyl-ergosta-7,24(24^1)-dien-3β-ol + dioxygen + NADH + H+ => 4α-formyl-ergosta-7,24(24^1)-dien-3β-ol + NAD+ + 2 H2O (EC 1.14.13; RXN-11931)
   no enzyme is linked to this step in the database
27. 4α-formyl-ergosta-7,24(24^1)-dien-3β-ol + dioxygen + NADH => 4α-carboxy-ergosta-7,24(24^1)-dien-3β-ol + NAD+ + H2O (EC 1.14.13; RXN-11932)
   no enzyme is linked to this step in the database
28. 4α-carboxy-ergosta-7,24(24^1)-dien-3β-ol + NAD+ => episterone + NADH + CO2 (EC 1.1.1.eh; RXN-11933)
   no enzyme is linked to this step in the database
29. episterone + NADPH + H+ => episterol + NADP+ (EC 1.1.1; RXN-11934)
   no enzyme is linked to this step in the database
30. episterol + dioxygen + 2 ferrocytochrome b5 + 2 H+ => ergosta-5,7,24(28)-trien-3β-ol + 2 H2O + 2 ferricytochrome b5 (EC 1.14.19.20; RXN3O-218)
   enzyme: epi-sterol-desaturase, encoded by DCAR_017183, DCAR_025906
31. ergosta-5,7,24(28)-trien-3β-ol + NADPH + H+ => 24-methylenecholesterol + NADP+ (EC 1.3.1.21; RXN-707)
   no enzyme is linked to this step in the database
32. 24-methylenecholesterol => 24-methyldesmosterol (RXN-4222)
   no enzyme is linked to this step in the database
33. 24-methyldesmosterol + a reduced two electron carrier => 24-epi-campesterol + an oxidized electron carrier (EC 1.3; RXN-8353)
   no enzyme is linked to this step in the database
34. 24-epi-campesterol + NADPH + H+ + dioxygen => brassicasterol + NADP+ + 2 H2O (EC 1.14.19.41; RXN-8352)
   no enzyme is linked to this step in the database
35. H+ + 24-methyldesmosterol + NADPH => campesterol + NADP+ (EC 1.3; RXN-708)
   no enzyme is linked to this step in the database
   follows step 32
36. campesterol + NADP+ => H+ + crinosterol + NADPH (EC 1.3.1; RXN-4242)
   no enzyme is linked to this step in the database

Genes (19): DCAR_003647, DCAR_022931, DCAR_022932, DCAR_021828, DCAR_001860, DCAR_012827, DCAR_010798, DCAR_029850, DCAR_026887, DCAR_014585, DCAR_027840, DCAR_016405, DCAR_021614, DCAR_022423, DCAR_022424, DCAR_022425, DCAR_027922, DCAR_017183, DCAR_025906
